Protoheme biosynthesis in Metarhizium acridum CQMa 102

Class: Porphyrin-containing compound metabolism. Proteins placed by automatic annotation (unreviewed entries).

Sub-pathway: protoheme from protoporphyrin-IX
Step 1 of 1: protoporphyrin ferrochelatase (EC 4.98.1.1). Genes: MAC_06760 (E9EA62)
  heme b + 2 H(+) = protoporphyrin IX + Fe(2+) [RHEA:22584]
